One subsystem of AGORA2 Neisseria subflava NJ9703, a genome-scale metabolic model of Neisseria subflava NJ9703, version 2.01: 18 reactions and 3 genes.
Reactions are grouped by the subsystem they have in other AGORA2 strains.

1. Hydrolysis of L-alanyl-L-aspartate, EC 3.4.11.23
   L-alanyl-L-aspartate + H2O <-> L-alanine + L-aspartate  (cytoplasm)
   Genes: g.2187.peg.772 or g.2187.peg.1884 or g.2187.peg.1506

2. Hydrolysis of L-alanyl-L-glutamine, EC 3.4.11.23
   L-alanyl-L-glutamine + H2O <-> L-alanine + L-glutamine  (cytoplasm)
   Genes: g.2187.peg.772 or g.2187.peg.1884 or g.2187.peg.1506

3. Hydrolysis of L-alanyl-L-glutamate, EC 3.4.11.23
   L-alanyl-L-glutamate + H2O <-> L-alanine + L-glutamate  (cytoplasm)
   Genes: g.2187.peg.772 or g.2187.peg.1884 or g.2187.peg.1506

4. Hydrolysis of L-alanylglycine, EC 3.4.11.23
   L-alanylglycine + H2O <-> L-alanine + Glycine  (cytoplasm)
   Genes: g.2187.peg.772 or g.2187.peg.1884 or g.2187.peg.1506

5. Hydrolysis of L-alanyl-L-histidine, EC 3.4.11.23
   L-alanyl-L-histidine + H2O <-> L-alanine + L-histidine  (cytoplasm)
   Genes: g.2187.peg.772 or g.2187.peg.1884 or g.2187.peg.1506

6. Hydrolysis of L-alanyl-L-leucine, EC 3.4.11.23
   L-alanyl-L-leucine + H2O <-> L-alanine + L-leucine  (cytoplasm)
   Genes: g.2187.peg.772 or g.2187.peg.1884 or g.2187.peg.1506

7. Hydrolysis of L-alanyl-L-threonine, EC 3.4.11.23
   L-alanyl-L-threonine + H2O <-> L-alanine + L-threonine  (cytoplasm)
   Genes: g.2187.peg.772 or g.2187.peg.1884 or g.2187.peg.1506

8. Hydrolysis of L-methionyl-L-alanine, EC 3.4.11.23
   H2O + L-methionyl-L-alanine <-> L-alanine + L-methionine  (cytoplasm)
   Genes: g.2187.peg.772 or g.2187.peg.1884 or g.2187.peg.1506

9. Hydrolysis of Glycyl-L-methionine, EC 3.4.11.23
   Glycyl-L-methionine + H2O <-> Glycine + L-methionine  (cytoplasm)
   Genes: g.2187.peg.772 or g.2187.peg.1884 or g.2187.peg.1506

10. Hydrolysis of Glycyl-L-asparagine, EC 3.4.11.23
   Glycyl-L-asparagine + H2O <-> L-asparagine + Glycine  (cytoplasm)
   Genes: g.2187.peg.772 or g.2187.peg.1884 or g.2187.peg.1506

11. Hydrolysis of Glycyl-L-aspartate, EC 3.4.11.23
   Glycyl-L-aspartate + H2O <-> L-aspartate + Glycine  (cytoplasm)
   Genes: g.2187.peg.772 or g.2187.peg.1884 or g.2187.peg.1506

12. Hydrolysis of Glycyl-L-glutamine, EC 3.4.11.23
   Glycyl-L-glutamine + H2O <-> L-glutamine + Glycine  (cytoplasm)
   Genes: g.2187.peg.772 or g.2187.peg.1884 or g.2187.peg.1506

13. Hydrolysis of Glycyl-L-glutamate, EC 3.4.11.23
   Glycyl-L-glutamate + H2O <-> L-glutamate + Glycine  (cytoplasm)
   Genes: g.2187.peg.772 or g.2187.peg.1884 or g.2187.peg.1506

14. Hydrolysis of Glycylleucine, EC 3.4.11.2
   Glycylleucine + H2O <-> Glycine + L-leucine  (cytoplasm)
   Genes: g.2187.peg.772 or g.2187.peg.1884 or g.2187.peg.1506

15. Hydrolysis of Glycylphenylalanine, EC 3.4.11.2
   Glycylphenylalanine + H2O <-> Glycine + L-phenylalanine  (cytoplasm)
   Genes: g.2187.peg.772 or g.2187.peg.1884 or g.2187.peg.1506

16. Hydrolysis of Prolylglycine, EC 3.4.13.18
   Glycylproline + H2O <-> Glycine + L-proline  (cytoplasm)
   Genes: g.2187.peg.772 or g.2187.peg.1884 or g.2187.peg.1506

17. Hydrolysis of Glycyl-L-tyrosine, EC 3.4.11.23
   Glycyl-L-tyrosine + H2O <-> Glycine + L-tyrosine  (cytoplasm)
   Genes: g.2187.peg.772 or g.2187.peg.1884 or g.2187.peg.1506

18. Gly-Cys aminopeptidase
   Gly-Cys + H2O -> L-cysteine + Glycine  (cytoplasm)
   Genes: g.2187.peg.772 or g.2187.peg.1884 or g.2187.peg.1506

Genes: g.2187.peg.772, g.2187.peg.1884, g.2187.peg.1506

Subsystem: Peptide metabolism